Cell cycle organisation > mitosis and meiosis > chromatin condensation > condensin I/II complex > component CAP-C/SMC4
Oryza sativa ssp. indica, MapMan bin assignment (PLAZA 5.0)

Identifier: 13.3.1.1.1
Parent bin: Cell cycle organisation > mitosis and meiosis > chromatin condensation > condensin I/II complex

Genes assigned to this bin (1):
- OsR498G0511103500.01
